Organism: Pisum sativum
Source: MapMan bin assignment (PLAZA 5.0)

Genes assigned to this bin (1):
- Psat7g008680

MapMan bin: Multi-process regulation > circadian clock system > light-dependent circadian clock regulator (XCT)
Identifier: 27.1.9
Parent bin: Multi-process regulation > circadian clock system
